Organism: Lolium perenne
Source: MapMan bin assignment (PLAZA 5.0)

Preprophase microtubule organization (22):
V3.Lp_chr1_0G15134, V3.Lp_chr1_0G166, V3.Lp_chr1_0G3642, V3.Lp_chr2_0G10530, V3.Lp_chr2_0G13650, V3.Lp_chr2_0G21722, V3.Lp_chr2_0G5482, V3.Lp_chr3_0G15312, V3.Lp_chr3_0G17690, V3.Lp_chr3_0G19382, V3.Lp_chr4_0G17644, V3.Lp_chr4_0G20546, V3.Lp_chr4_0G25658, V3.Lp_chr4_0G3322, V3.Lp_chr5_0G10280, V3.Lp_chr5_0G10294, V3.Lp_chr6_0G11968, V3.Lp_chr6_0G19562, V3.Lp_chr6_0G6862, V3.Lp_chr7_0.1G8236, V3.Lp_chr7_0.1G9244, V3.Lp_scaffold_7385G8

Formation (18):
V3.Lp_chr1_0G11396, V3.Lp_chr1_0G1214, V3.Lp_chr2_0G10578, V3.Lp_chr2_0G110, V3.Lp_chr2_0G12010, V3.Lp_chr2_0G30, V3.Lp_chr2_0G976, V3.Lp_chr3_0G21642, V3.Lp_chr3_0G8392, V3.Lp_chr4_0G25700, V3.Lp_chr4_0G27598, V3.Lp_chr4_0G3458, V3.Lp_chr4_0G6902, V3.Lp_chr5_0G11682, V3.Lp_chr5_0G624, V3.Lp_chr6_0G4040, V3.Lp_chr7_0.1G510, V3.Lp_chr7_0.1G666

Phragmoplast microtubule organization (14):
V3.Lp_chr1_0G9288, V3.Lp_chr2_0G124, V3.Lp_chr2_0G22572, V3.Lp_chr2_0G3992, V3.Lp_chr2_0G408, V3.Lp_chr3_0G14912, V3.Lp_chr3_0G9988, V3.Lp_chr4_0G5408, V3.Lp_chr5_0G1132, V3.Lp_chr5_0G1202, V3.Lp_chr6_0G14678, V3.Lp_chr6_0G19878, V3.Lp_chr7_0.1G10104, V3.Lp_chr7_0.1G3122

Phragmoplast disassembly (17):
V3.Lp_chr1_0G10236, V3.Lp_chr1_0G16840, V3.Lp_chr1_0G9152, V3.Lp_chr2_0G24466, V3.Lp_chr3_0G14878, V3.Lp_chr3_0G19316, V3.Lp_chr4_0G19564, V3.Lp_chr4_0G26376, V3.Lp_chr4_0G5168, V3.Lp_chr5_0G12192, V3.Lp_chr6_0G10004, V3.Lp_chr6_0G7052, V3.Lp_chr7_0.1G1030, V3.Lp_chr7_0.1G5720, V3.Lp_chr7_0.1G6734, V3.Lp_chr7_0.1G8644, V3.Lp_chr7_0.1G878

Endoplasmic reticulum (ER) reorganisation (20):
V3.Lp_chr1_0G12764, V3.Lp_chr1_0G6420, V3.Lp_chr2_0G12124, V3.Lp_chr2_0G21140, V3.Lp_chr2_0G24164, V3.Lp_chr2_0G258, V3.Lp_chr3_0G12608, V3.Lp_chr3_0G15084, V3.Lp_chr3_0G18420, V3.Lp_chr3_0G4478, V3.Lp_chr3_0G6600, V3.Lp_chr4_0G15138, V3.Lp_chr4_0G20912, V3.Lp_chr4_0G4346, V3.Lp_chr4_0G6698, V3.Lp_chr4_0G8560, V3.Lp_chr5_0G1696, V3.Lp_chr6_0G20842, V3.Lp_chr6_0G20844, V3.Lp_chr7_0.1G8612

MapMan bin: Cell cycle organisation > cytokinesis
Identifier: 13.4
Parent bin: Cell cycle organisation
Child terms with annotated genes: Cell cycle organisation > cytokinesis > preprophase microtubule organization (22); Cell cycle organisation > cytokinesis > cell-plate formation (18); Cell cycle organisation > cytokinesis > phragmoplast microtubule organization (14); Cell cycle organisation > cytokinesis > phragmoplast disassembly (17); Cell cycle organisation > cytokinesis > endoplasmic reticulum (ER) reorganisation (20)
